Organism: Trichophyton equinum CBS 127.97. Proteins placed by automatic annotation (unreviewed entries).

Sub-pathway: (S)-malate from isocitrate
Step 2 of 2: malate synthase (EC 2.3.3.9). Genes: TEQG_06543 (F2PZU9)
  glyoxylate + acetyl-CoA + H2O = (S)-malate + CoA + H(+) [RHEA:18181]

Pathway: glyoxylate cycle (carbohydrate metabolism) in Trichophyton equinum CBS 127.97.
